Rhbdl1
Organism: Mus musculus (translated from human by orthology)
Evidence: text mining, prediction, high-throughput screens or automatic expansion of pathway diagrams; not curated as such by hand
Identifier: Q8VC82
Protein name: Rhomboid-related protein 1

Text-mined or predicted regulation:
- Transcription factors without a cited paper, each regulates transcription of Rhbdl1: E2f6, Junb, Jund, Max, Srf, Yy1 [ENCODE-distal]; Hnf4a [HOCOMOCO, JASPAR, PAZAR, DoRothEA confidence C]